Acetyl-CoA biosynthesis in Thermoanaerobacter brockii subsp. finnii Ako-1

Class: Metabolic intermediate biosynthesis. Proteins placed by automatic annotation (unreviewed entries).

Sub-pathway: acetyl-CoA from acetate
Step 1 of 2: acetate kinase (EC 2.7.2.1). Genes: ackA (Thebr_1324, E8UTI7)
  acetate + ATP = acetyl phosphate + ADP [RHEA:11352]
